Hecw1
Organism: Rattus norvegicus (translated from human by orthology)
Evidence: text mining, prediction, high-throughput screens or automatic expansion of pathway diagrams; not curated as such by hand
Identifier: A0A8I6AG92

Text-mined or predicted regulation:
1. Transcription factors without a cited paper, each regulates transcription of Hecw1: A0A8I5ZMQ8, Esr1, Ets1, Fos, Foxa1, Gata3, Hnf4a, Mitf, Prdm14, Tfap2c, Tp53, Zfp263 [PAZAR, DoRothEA confidence D]; A0A8I6AEB9, Mafg, Nfe2l1, Nfkb2, Relb, Sox11 [ReMap, DoRothEA confidence D]; Egr1 [HOCOMOCO, PAZAR, DoRothEA confidence C]